RNA polymerase in Bacillus licheniformis DSM 13 ATCC 14580

Genome GCF_000008425.1 (Bacilli); 10 of 16 orthologous groups present.

- RpoA, DNA-directed RNA polymerase, alpha subunit/40 kD subunit (COG0202): BLI_RS00805 (WP_003178382.1, 314 aa)
- RpoB, DNA-directed RNA polymerase, beta subunit/140 kD subunit (COG0085): BLI_RS00630 (WP_011197480.1, 1193 aa)
- RpoC, DNA-directed RNA polymerase, beta' subunit/160 kD subunit (COG0086): BLI_RS00635 (WP_003178311.1, 1199 aa)
- RpoD, DNA-directed RNA polymerase, sigma subunit (sigma70/sigma32) (COG0568): BLI_RS13425 (WP_003183609.1, 373 aa)
- RpoE, DNA-directed RNA polymerase specialized sigma subunit, sigma24 family (COG1595): BLI_RS00590 (WP_003178288.1, 223 aa), BLI_RS00995 (WP_003178438.1, 187 aa), BLI_RS02950 (WP_003179206.1, 165 aa), BLI_RS05050 (WP_011197692.1, 163 aa), BLI_RS06590 (WP_003180803.1, 167 aa), BLI_RS08360 (WP_009328571.1, 171 aa), BLI_RS12140 (WP_003183073.1, 194 aa), BLI_RS19120 (WP_011198380.1, 201 aa), BLI_RS20205 (WP_011198430.1, 177 aa), BLI_RS20515 (WP_011201770.1, 189 aa), BLI_RS21490 (WP_003178040.1, 285 aa)
- RpoE, DNA-directed RNA polymerase, delta subunit (COG3343): BLI_RS19485 (WP_003186065.1, 171 aa)
- RpoEps, DNA-dependent RNA polymerase auxiliary subunit epsilon (COG5503): BLI_RS08260 (WP_003181393.1, 69 aa)
- RpoN, DNA-directed RNA polymerase specialized sigma subunit, sigma54 homolog (COG1508): BLI_RS18085 (WP_003185489.1, 437 aa)
- RpoZ, DNA-directed RNA polymerase, subunit K/omega (COG1758): BLI_RS08845 (WP_003181661.1, 66 aa)
- FliA, DNA-directed RNA polymerase specialized sigma subunit (COG1191): BLI_RS02770 (WP_003179144.1, 263 aa), BLI_RS07435 (WP_009328616.1, 251 aa), BLI_RS09235 (WP_003181822.1, 254 aa), BLI_RS17600 (WP_011198288.1, 193 aa)
Not found in this genome: RpoF (COG1460), RPB5 (COG2012), RPB7 (COG1095), RPB9 (COG1594), RPB11 (COG1761), RPC10 (COG1996)
